AGORA2 Paeniclostridium sordellii JGS444: Ubiquinone and other terpenoid-quinone biosynthesis
Organism: Paeniclostridium sordellii JGS444
13 reactions.
Reactions are grouped by the subsystem they have in other AGORA2 strains.

1. Chorismate pyruvate lyase (CHRPL), EC 4.1.3.40
   chorismate -> 4-hydroxybenzoate + Pyruvate  (cytoplasm)

2. Hydroxybenzoate octaprenyltransferase (HBZOPT), EC 2.5.1.39
   4-hydroxybenzoate + all-trans-Octaprenyl diphosphate -> 3-Octaprenyl-4-hydroxybenzoate + Diphosphate  (cytoplasm)

3. Octaprenyl-hydroxybenzoate decarboxylase (OPHBDC), EC 4.1.1.-
   3-Octaprenyl-4-hydroxybenzoate + H+ -> 2-Octaprenylphenol + CO2  (cytoplasm)

4. 2-Octaprenylphenol hydroxylase (anaerobic) (OPHHX3)
   2-Octaprenylphenol + 2 ATP + 3 H2O + NAD+ -> 2-Octaprenyl-6-hydroxyphenol + 2 ADP + 3 H+ + NADH + 2 phosphate  (cytoplasm)

5. 2-octaprenyl-6-hydroxyphenol methylase (OHPHM), EC 2.1.1.222, 2.1.1.64
   2-Octaprenyl-6-hydroxyphenol + S-Adenosyl-L-methionine -> 2-Octaprenyl-6-methoxyphenol + S-Adenosyl-L-homocysteine + H+  (cytoplasm)

6. 2-octaprenyl-6-methoxyphenol hydroxylase (anaerobic) (OMPHHX3), EC 1.14.13.-
   2-Octaprenyl-6-methoxyphenol + 2 ATP + 3 H2O + NAD+ -> 2-Octaprenyl-6-methoxy-1,4-benzoquinol + 2 ADP + 3 H+ + NADH + 2 phosphate  (cytoplasm)

7. 2-Octaprenyl-6-methoxy-benzoquinol methylase (OMBZLM), EC 2.1.1.201
   2-Octaprenyl-6-methoxy-1,4-benzoquinol + S-Adenosyl-L-methionine -> 2-Octaprenyl-3-methyl-6-methoxy- 1,4-benzoquinol + S-Adenosyl-L-homocysteine + H+  (cytoplasm)

8. 2-Octaprenyl-3-methyl-6-methoxy-1,4-benzoquinol hydroxylase (anaerobic) (OMMBLHX3), EC 1.14.13.-
   2-Octaprenyl-3-methyl-6-methoxy- 1,4-benzoquinol + 2 ATP + 3 H2O + NAD+ -> 2-Octaprenyl-3-methyl-5-hydroxy-6-methoxy-1,4-benzoquinol + 2 ADP + 3 H+ + NADH + 2 phosphate  (cytoplasm)

9. 3-Dimethylubiquinonol 3-methyltransferase (DMQMT), EC 2.1.1.64
   2-Octaprenyl-3-methyl-5-hydroxy-6-methoxy-1,4-benzoquinol + S-Adenosyl-L-methionine -> S-Adenosyl-L-homocysteine + H+ + Ubiquinol-8  (cytoplasm)

10. S-adenosylmethione:2-demthylmenaquinone methyltransferase (menaquinone 7), reversed (AMMQT7rev), EC 2.1.1.163
   S-Adenosyl-L-homocysteine + H+ + Menaquinone 7 -> 2-Demethylmenaquinone 7 + S-Adenosyl-L-methionine  (cytoplasm)

11. 1,4-dihydroxy-2-naphthoate polyprenyltransferase (DHNAOT7), EC 2.5.1.74
   2-Demethylmenaquinone 7 + CO2 + NADH + Diphosphate -> 1,4-Dihydroxy-2-naphthoate + all-trans-Heptaprenyl diphosphate + NAD+  (cytoplasm)

12. 1,4-dihydroxy-2-naphthoate octaprenyltransferase (DHNAOT4), EC 2.5.1.74
   1,4-Dihydroxy-2-naphthoate + H+ + all-trans-Octaprenyl diphosphate -> 2-Demethylmenaquinol 8 + CO2 + Diphosphate  (cytoplasm)

13. S-adenosylmethione:2-demthylmenaquinole methyltransferase (menaquinone 8) (AMMQLT8), EC 2.1.1.163
   2-Demethylmenaquinol 8 + S-Adenosyl-L-methionine -> S-Adenosyl-L-homocysteine + H+ + Menaquinol 8  (cytoplasm)